Biotin metabolism - Actinomadura graeca
KEGG pathway agra00780
Organism: Actinomadura graeca (Prokaryotes > Bacteria > Actinomycetota > Actinomadura)
The steps and any description are KEGG's general ones. This genome's genes are matched to them by orthology.
Only part of this genome's gene assignments is listed here.
Class: Metabolism > Metabolism of cofactors and vitamins

Biotin (vitamin H or vitamin B7) is the essential cofactor of biotin-dependent carboxylases, such as pyruvate carboxylase and acetyl-CoA carboxylase. Mammals cannot synthesize biotin, while in bacteria, fungi, and plants it is synthesized from pimelate thioester through different pathways. In E. coli and many organisms, pimelate thioester is derived from malonyl-ACP. The pathway starts with the methylation to malonyl-ACP methyl ester, followed by the fatty acid chain elongation cycle to form pimeloyl-ACP methyl ester, which is then demethylated to form pimeloyl-ACP. Pimeloyl-ACP is converted to biotin through the final four steps in the biotin bicyclic ring assembly, which are conserved among biotin-producing organisms. In B. subtilis, biotin is derived from pimeloyl-ACP formed by oxidative cleavage of long-chain acyl-ACPs. Some bacteria synthesize biotin from pimeloyl-CoA derived from pimelate. Biotin is covalently attached to biotin-dependent carboxylase by biotin protein ligase, also known as holocarboxylase synthase in mammals, to form an active holocarboxylase. After degradation of the biotinylated carboxylase into biocytin, it is further degraded by biotinidase to release free biotin, which is recycled in holocarboxylase synthesis. Biotin is catabolized by beta-oxidation of the valeric acid side chain or oxidation of sulfur in the heterocyclic ring.

## Biotin biosynthesis, pimeloyl-ACP/CoA => biotin (module M00123, complete in this genome)
1) Pimeloyl-[acyl-carrier protein] => 8-Amino-7-oxononanoate. Pimeloyl-[acyl-carrier protein] + L-Alanine <=> 8-Amino-7-oxononanoate + Acyl-carrier protein + CO2 (R10124, EC 2.3.1.47). Catalysed by 8-amino-7-oxononanoate synthase: AGRA3207_006024.
2) New starting compound: Pimeloyl-CoA => 8-Amino-7-oxononanoate. Pimeloyl-CoA + L-Alanine <=> 8-Amino-7-oxononanoate + CoA + CO2 (R03210, EC 2.3.1.47). Catalysed by 8-amino-7-oxononanoate synthase: AGRA3207_006024.
3) 8-Amino-7-oxononanoate => 7,8-Diaminononanoate. Reaction R03231.
4) 7,8-Diaminononanoate => Dethiobiotin. ATP + 7,8-Diaminononanoate + CO2 <=> ADP + Orthophosphate + Dethiobiotin (R03182, EC 6.3.3.3). Catalysed by dethiobiotin synthetase: bioD (AGRA3207_006020).
5) Dethiobiotin => Biotin. Dethiobiotin + Sulfur donor + 2 S-Adenosyl-L-methionine + 2 e- + 2 H+ <=> Biotin + 2 L-Methionine + 2 5'-Deoxyadenosine (R01078, EC 2.8.1.6). Catalysed by biotin synthase: bioB (AGRA3207_000632), bioB (AGRA3207_006021).

## Further reactions
* Malonyl-[acp] methyl ester => 3-Ketoglutaryl-[acp] methyl ester. Malonyl-[acp] methyl ester + Malonyl-[acyl-carrier protein] <=> 3-Ketoglutaryl-[acp] methyl ester + CO2 + Acyl-carrier protein (R10115, EC 2.3.1.179). Catalysed by 3-oxoacyl-[acyl-carrier-protein] synthase II: AGRA3207_001559, AGRA3207_002236, AGRA3207_002237, AGRA3207_002238, AGRA3207_003370.
* 3-Ketoglutaryl-[acp] methyl ester => 3-Hydroxyglutaryl-[acp] methyl ester. 3-Ketoglutaryl-[acp] methyl ester + NADPH + H+ <=> 3-Hydroxyglutaryl-[acp] methyl ester + NADP+ (R10116, EC 1.1.1.100). Catalysed by 3-oxoacyl-[acyl-carrier protein] reductase: AGRA3207_000537, AGRA3207_000854, fabG (AGRA3207_002233), AGRA3207_002384, AGRA3207_005104.
* Glutaryl-[acp] methyl ester => 3-Ketopimeloyl-[acp] methyl ester. Glutaryl-[acp] methyl ester + Malonyl-[acyl-carrier protein] <=> 3-Ketopimeloyl-[acp] methyl ester + CO2 + Acyl-carrier protein (R10119, EC 2.3.1.179). Catalysed by 3-oxoacyl-[acyl-carrier-protein] synthase II: AGRA3207_001559, AGRA3207_002236, AGRA3207_002237, AGRA3207_002238, AGRA3207_003370.
* 3-Ketopimeloyl-[acp] methyl ester => 3-Hydroxypimeloyl-[acp] methyl ester. 3-Ketopimeloyl-[acp] methyl ester + NADPH + H+ <=> 3-Hydroxypimeloyl-[acp] methyl ester + NADP+ (R10120, EC 1.1.1.100). Catalysed by 3-oxoacyl-[acyl-carrier protein] reductase: AGRA3207_000537, AGRA3207_000854, fabG, AGRA3207_002384, AGRA3207_005104.
* 8-Amino-7-(carboxyamino)nonanoate => Dethiobiotin. 8-Amino-7-(carboxyamino)nonanoate + ATP <=> Dethiobiotin + ADP + Orthophosphate (R12934, EC 6.3.3.3). Catalysed by dethiobiotin synthetase: bioD.

## Modules complete in this genome
* Biotin biosynthesis, pimeloyl-ACP/CoA => biotin (M00123)
